EMBL GEMs Edaphobacillus lindanitolerans MNA4: Cysteine Metabolism
Organism: Edaphobacillus lindanitolerans MNA4
12 reactions and 13 genes.
The model file names no subsystems; reactions are grouped by the subsystem or pathway that their identifiers have in BiGG, VMH, KEGG or MetaCyc, so a group may be only a fragment of its pathway.

reaction | equation | compartment | EC | gene rule | PMID
AMPTASECG: Alanyl aminopeptidase (cys-gly) | Cys-Gly + H2O -> L-Cysteine + Glycine | cytosol | 3.4.13.18 | WP_076757677.1 or WP_076758203.1 or WP_076759708.1 | -
AHSERL4: Cysteine synthase  Thiosulfate | O-Acetyl-L-serine + Reduced thioredoxin + Thiosulfate <-> Acetate + L-Cysteine + H+ + Sulfite + Oxidized thioredoxin | cytosol | 2.5.1.47, 2.5.1.49, 4.2.99.8 | WP_076760119.1 | -
CYSDS: Cysteine Desulfhydrase | L-Cysteine + H2O -> Hydrogen sulfide + Ammonium + Pyruvate | cytosol | 4.4.1.8 | WP_076758207.1 | -
CYSS: Cysteine synthase | O-Acetyl-L-serine + Hydrogen sulfide -> Acetate + L-Cysteine + H+ | cytosol | 2.5.1.65 | WP_076757351.1 or WP_076757353.1 | -
CYSDSF: Cysteine desulfurase | L-Cysteine -> L-Alanine + Sulfur | cytosol | - | WP_076758203.1 | -
CYSS_2: Cysteine synthase | O-Acetyl-L-serine + Hydrogen sulfide -> Acetate + L-Cysteine | cytosol | 2.5.1.47, 2.5.1.65 | WP_076760119.1 | -
SADT2: Sulfate adenyltransferase | ATP + GTP + H2O + Sulfate -> Adenosine 5'-phosphosulfate + GDP + Phosphate + Diphosphate | cytosol | 2.7.7.4 | WP_076758800.1 | -
ADSK: Adenylyl-sulfate kinase | Adenosine 5'-phosphosulfate + ATP -> ADP + H+ + 3'-Phosphoadenylyl sulfate | cytosol | 2.7.1.25 | WP_076757232.1 | -
PAPSR: Phosphoadenylyl-sulfate reductase (thioredoxin) | 3'-Phosphoadenylyl sulfate + Reduced thioredoxin -> 2 H+ + Adenosine 3',5'-bisphosphate + Sulfite + Oxidized thioredoxin | cytosol | 1.8.4.8 | WP_076757930.1 | -
BPNT: 3',5'-bisphosphate nucleotidase | H2O + Adenosine 3',5'-bisphosphate -> AMP + Phosphate | cytosol | 3.1.3.7 | - | -
SERAT: Serine O-acetyltransferase | Acetyl-CoA + L-Serine <-> O-Acetyl-L-serine + CoA | cytosol | 2.3.1.30 | WP_076756712.1 or WP_076758774.1 | -
SLCYSS: O-acetyl-L-serine sulfhydrylase | O-Acetyl-L-serine + Thiosulfate -> Acetate + S-Sulfo-L-cysteine | cytosol | 2.5.1.47 | WP_076760082.1 or WP_076760119.1 | -